Organism: Pseudomonas frederiksbergensis. Proteins placed by automatic annotation (unreviewed entries).

Sub-pathway: dUMP from dCTP (dUTP route)
Step 1 of 2: dCTP deaminase (EC 3.5.4.13). Genes: dcd (BLL42_07750, A0A1J0EIJ9), dcd (BK666_18840, A0A423K0I6)
  dCTP + H2O + H(+) = dUTP + NH4(+) [RHEA:22680]
Step 2 of 2: dUTP diphosphatase (EC 3.6.1.23). Genes: dut (BLL42_14645, A0A1J0ELJ2), dut (BK666_29500, A0A423KP30)
  dUTP + H2O = dUMP + diphosphate + H(+) [RHEA:10248]

Pathway: dUMP biosynthesis (pyrimidine metabolism) in Pseudomonas frederiksbergensis.
